XMP biosynthesis via de novo pathway in Helobdella robusta

Class: Purine metabolism. Proteins placed by automatic annotation (unreviewed entries).

Sub-pathway: XMP from IMP
Step 1 of 1: IMP dehydrogenase (EC 1.1.1.205). Genes: 20210483 (T1FNT6)
  IMP + NAD(+) + H2O = XMP + NADH + H(+) [RHEA:11708]
